Organism: Rattus norvegicus (translated from human by orthology)

Regulation collected from pathway and interaction resources:
Foxp1 (Forkhead box protein P1) induces transcription of [this gene product] [ExTRI, PAZAR, SIGNOR, DoRothEA confidence D; PMID 20175877]
Lmx1a induces transcription of [this gene product] [GOA; PMID 19951692]

Target: Pitx3
Identifier: P81062
Protein name: Pituitary homeobox 3